Thiamine diphosphate biosynthesis in Spirosoma taeanense

Class: Cofactor biosynthesis. Proteins placed by automatic annotation (unreviewed entries).

Sub-pathway: 4-methyl-5-(2-phosphoethyl)-thiazole from 5-(2-hydroxyethyl)-4-methylthiazole
Step 1 of 1: hydroxyethylthiazole kinase (EC 2.7.1.50). Genes: thiM (HNV11_01790, A0A6M5Y674)
  5-(2-hydroxyethyl)-4-methylthiazole + ATP = 4-methyl-5-(2-phosphooxyethyl)-thiazole + ADP + H(+) [RHEA:24212]

Sub-pathway: thiamine phosphate from 4-amino-2-methyl-5-diphosphomethylpyrimidine and 4-methyl-5-(2-phosphoethyl)-thiazole
Step 1 of 1: thiamine phosphate synthase (EC 2.5.1.3). Genes: thiE (HNV11_01785, A0A6M5Y4S8)
  4-methyl-5-(2-phosphooxyethyl)-thiazole + 4-amino-2-methyl-5-(diphosphooxymethyl)pyrimidine + H(+) = thiamine phosphate + diphosphate [RHEA:22328]
  2-[(2R,5Z)-2-carboxy-4-methylthiazol-5(2H)-ylidene]ethyl phosphate + 4-amino-2-methyl-5-(diphosphooxymethyl)pyrimidine + 2 H(+) = thiamine phosphate + CO2 + diphosphate [RHEA:47844]
  2-(2-carboxy-4-methylthiazol-5-yl)ethyl phosphate + 4-amino-2-methyl-5-(diphosphooxymethyl)pyrimidine + 2 H(+) = thiamine phosphate + CO2 + diphosphate [RHEA:47848]

Sub-pathway: thiamine diphosphate from thiamine phosphate
Step 1 of 1: thiamine-phosphate kinase (EC 2.7.4.16). Genes: thiL (HNV11_22335, A0A6M5YD03)
  thiamine phosphate + ATP = thiamine diphosphate + ADP [RHEA:15913]

Not placed at a step:
Member: aminopyrimidine aminohydrolase (EC 3.5.99.2). Genes: tenA (HNV11_01770, A0A6M5Y091)
  4-amino-5-aminomethyl-2-methylpyrimidine + H2O = 4-amino-5-hydroxymethyl-2-methylpyrimidine + NH4(+) [RHEA:31799]
  thiamine + H2O = 5-(2-hydroxyethyl)-4-methylthiazole + 4-amino-5-hydroxymethyl-2-methylpyrimidine + H(+) [RHEA:17509]
